UDP-alpha-D-xylose biosynthesis in Polynucleobacter meluiroseus

Class: Nucleotide-sugar biosynthesis. Proteins placed by automatic annotation (unreviewed entries).

Other members. Genes: SAMN06295945_1413 (A0A240E2F1)
